tetrapyrrole biosynthesis I (from glutamate)

Organism: Zea mays Il14H
Source: MaizeGDB_E2P2_Il14H E2P2 pathway table (computationally predicted pathway/genome database)

Identifier: PWY-5188
Pathway class: Tetrapyrrole Biosynthesis
Part of: superpathway of proto- and siroheme biosynthesis
Linked pathways: uroporphyrinogen-III -> heme b biosynthesis II (oxygen-independent) -> siroheme biosynthesis
Evidence in the reference record: experimental

Summary (from the reference record of this pathway):
Tetrapyrroles are compounds whose molecules have four rings of the pyrrole type, generally linked together by single-atom bridges between the alpha positions of the five-membered pyrrole rings. Tetrapyrroles function as a metal-binding cofactor in many important enzymes, proteins and pigments, such as heme, chlorophyll, cobalamine (vitamin B12), siroheme, and cofator F430. The biosynthesis of all of these cofactors start in a similar manner, with the production of the intermediate uroporphyrinogen-III. This intermediate is an important branch point: its methylation directs it toward siroheme, cobalamin or cofactor F430 synthesis, while decarboxylation directs it toward the synthesis of heme and chlorophyll [PMID 14633982]. The tetrapyrrole biosynthetic pathway shown here, which starts with glutamate, is found in plants, many bacteria (including Escherichia coli), and the archaea. The bisynthetic pathway proceed proceed through the important intermediate uroporphyrinogen-III, which is a major branch point that leads to biosynthesis of different tetrapyrrole compounds.

Reactions in order:
1. a tRNAglu + L-glutamate + ATP => an L-glutamyl-[tRNAGlu] + diphosphate + AMP (EC 6.1.1.17; GLURS-RXN)
   enzyme: glutamate--tRNA ligase, encoded by Zm00028ab003530, Zm00028ab042700, Zm00028ab065040, Zm00028ab209900, Zm00028ab214300, Zm00028ab217910, Zm00028ab236730, Zm00028ab346310, Zm00028ab413330
2. an L-glutamyl-[tRNAGlu] + NADPH + H+ => (S)-4-amino-5-oxopentanoate + NADP+ + a tRNAglu (EC 1.2.1.70; GLUTRNAREDUCT-RXN)
   enzyme: glutamyl-tRNA reductase, encoded by Zm00028ab045180, Zm00028ab226920, Zm00028ab444160
3. (S)-4-amino-5-oxopentanoate => 5-aminolevulinate (EC 5.4.3.8; GSAAMINOTRANS-RXN)
   enzyme: glutamate-1-semialdehyde 2,1-aminomutase, encoded by Zm00028ab299260
4. 2 5-aminolevulinate => H+ + 2 H2O + porphobilinogen (EC 4.2.1.24; PORPHOBILSYNTH-RXN)
   no enzyme is linked to this step in the database
5. 4 porphobilinogen + H2O => preuroporphyrinogen + 4 ammonium (EC 2.5.1.61; OHMETHYLBILANESYN-RXN)
   enzyme: hydroxymethylbilane synthase, encoded by Zm00028ab213360, Zm00028ab239340
6. preuroporphyrinogen => uroporphyrinogen-III + H2O (EC 4.2.1.75; UROGENIIISYN-RXN)
   enzyme: uroporphyrinogen-III synthase, encoded by Zm00028ab006620

Genes (16): Zm00028ab003530, Zm00028ab042700, Zm00028ab065040, Zm00028ab209900, Zm00028ab214300, Zm00028ab217910, Zm00028ab236730, Zm00028ab346310, Zm00028ab413330, Zm00028ab045180, Zm00028ab226920, Zm00028ab444160, Zm00028ab299260, Zm00028ab213360, Zm00028ab239340, Zm00028ab006620
